Protein biosynthesis > ribosome biogenesis > small ribosomal subunit (SSU) > SSU proteome > component RPS12
Coffea canephora, MapMan bin assignment (PLAZA 5.0)

Identifier: 17.1.3.1.13
Parent bin: Protein biosynthesis > ribosome biogenesis > small ribosomal subunit (SSU) > SSU proteome

Genes assigned to this bin (2):
- Cc04_g05020
- Cc02_g22910
